One subsystem of Gut microbiome atlas model msp_0290, a genome-scale metabolic model of Anaeromassilibacillus sp. Marseille-P3876 (metagenomic species pangenome msp_0290): 3 reactions.
The model file names no subsystems; reactions are grouped by the subsystem or pathway that their identifiers have in BiGG, VMH, KEGG or MetaCyc, so a group may be only a fragment of its pathway.

- Phosphoenolpyruvate => H+ + 3-Phosphonopyruvate in the cytosol. Phosphoenolpyruvate 2,3-phosphonomutase (EC 5.4.2.9), no gene assigned.
- Pyruvate + Ciliatine <=> L-Alanine + Phosphonoacetaldehyde in the cytosol. (2-Aminoethyl)phosphonate:pyruvate aminotransferase (EC 2.6.1.37), no gene assigned.
- Acetyl-CoA + Demethylphosphinothricin <=> CoA + N-Adpt in the cytosol. acetyl-CoA:demethylphosphinothricin N-acetyltransferase (EC 2.3.1.-, 2.3.1.183), no gene assigned.

Subsystem: Phosphonate and phosphinate metabolism